L-asparagine biosynthesis in Oncorhynchus kisutch

Class: Amino-acid biosynthesis. Proteins placed by automatic annotation (unreviewed entries).

Sub-pathway: L-asparagine from L-aspartate (L-Gln route)
Step 1 of 1: asparagine synthase (glutamine-hydrolyzing) (EC 6.3.5.4). Genes: ASNS (A0A8C7FLY5)
  L-aspartate + L-glutamine + ATP + H2O = L-asparagine + L-glutamate + AMP + diphosphate + H(+) [RHEA:12228]
